Organism: Mus musculus (translated from human by orthology)

Regulation collected from pathway and interaction resources:
1. Ar (Androgen receptor) regulates transcription of [this gene product] [HTRIdb; PMID 20610535]

Target: C2cd2
Identifier: E9Q3C1
Protein name: C2 domain-containing protein 2